Protoheme biosynthesis in Saccharomyces arboricola H-6

Class: Porphyrin-containing compound metabolism. Proteins placed by automatic annotation (unreviewed entries).

Sub-pathway: protoheme from protoporphyrin-IX
Step 1 of 1: protoporphyrin ferrochelatase (EC 4.98.1.1). Genes: SU7_3296 (J8Q234)
  heme b + 2 H(+) = protoporphyrin IX + Fe(2+) [RHEA:22584]
